Weissella paramesenteroides JL-5

Carbohydrate-active enzymes of this genome, by CAZy family (locus or protein name [GenBank protein]).
Taxonomy ID: 1249
Lineage: cellular organisms; Bacteria; Bacillati; Bacillota; Bacilli; Lactobacillales; Lactobacillaceae; Weissella
Glycoside Hydrolases (GH) in 19 proteins; GlycosylTransferases (GT) in 17 proteins; Carbohydrate Esterases (CE) in 1 proteins; Carbohydrate-Binding Modules (CBM) in 8 proteins

GH2
  M8249_04590 [XKK44136.1]
  M8249_00930 [XKK43459.1]
GH13
  M8249_04185 [XKK44058.1]
  M8249_02170 [XKK43680.1]
GH25
  M8249_03425 [XKK43914.1]
  M8249_04475 [XKK44115.1]
  M8249_05930 [XKK42606.1]
GH31
  M8249_07750 (YicI) [XKK42940.1]
GH32
  M8249_01050 [XKK43483.1]
  M8249_05155 [XKK42473.1]
GH36
  M8249_04955 [XKK42436.1]
  M8249_03930 [XKK44013.1]
GH43
  M8249_09165 [XKK43200.1]
GH65
  M8249_05130 [XKK42468.1]
  M8249_04155 [XKK44054.1]
GH73
  M8249_06725 [XKK42760.1]
GH127
  M8249_01550 [XKK43577.1]
GH146
  M8249_08225 [XKK43033.1]
GHnc
  M8249_03980 (fragment) [XKK44023.1]
GT2
  M8249_03475 [XKK43924.1]
  M8249_09180 [XKK43203.1]
  M8249_03350 [XKK43900.1]
  M8249_03470 [XKK43923.1]
GT4
  M8249_03320 [XKK43894.1]
  M8249_01075 [XKK43488.1]
  M8249_02280 [XKK43701.1]
  M8249_00740 [XKK43430.1]
  M8249_05075 [XKK42458.1]
  M8249_00745 [XKK43431.1]
  M8249_02285 [XKK43702.1]
GT28
  M8249_06505 (MurG) [XKK42717.1]
GT51
  M8249_03115 [XKK43855.1]
  M8249_04330 [XKK44086.1]
GT111
  M8249_03450 [XKK43919.1]
GT119
  M8249_05230 [XKK42488.1]
  M8249_01675 [XKK43600.1]
CE9
  M8249_01705 (NagA) [XKK43605.1]
CBM50
  M8249_03210 [XKK43873.1]
  M8249_06680 [XKK42751.1]
  M8249_04530 [XKK44126.1]
  M8249_06250 [XKK42666.1]
  M8249_07270 [XKK42846.1]
  M8249_03300 [XKK43890.1]
  M8249_00280 [XKK43351.1]
CBM50+CBM50
  M8249_07395 [XKK42871.1]